# Lysine degradation - Bacillus atrophaeus
KEGG pathway bae00310
Organism: Bacillus atrophaeus (Prokaryotes > Bacteria > Bacilli > Bacillus)
Projected from a reference pathway through KEGG orthologs, so not all of it need apply to this organism.
Class: Metabolism > Amino acid metabolism

[Reactions]
  5-Aminopentanoate <=> 5-Oxopentanoate. 5-Aminopentanoate + 2-Oxoglutarate <=> 5-Oxopentanoate + L-Glutamate (R02274, EC 2.6.1.48). Catalysed by 4-aminobutyrate aminotransferase / (S)-3-amino-2-methylpropionate transaminase / 5-aminovalerate transaminase: BATR1942_20660.
  5-Oxopentanoate <=> Glutarate. 5-Oxopentanoate + NAD+ + H2O <=> Glutarate + NADH + H+ (R02401, EC 1.2.1.20). Catalysed by succinate-semialdehyde dehydrogenase / glutarate-semialdehyde dehydrogenase: BATR1942_20665.
  Acetoacetyl-CoA => Acetyl-CoA. 2 Acetyl-CoA <=> CoA + Acetoacetyl-CoA (R00238, EC 2.3.1.9). Catalysed by acetyl-CoA C-acetyltransferase: BATR1942_10390.
  [Dihydrolipoyllysine-residue succinyltransferase] S-glutaryldihydrolipoyllysine => Glutaryl-CoA. Glutaryl-CoA + Enzyme N6-(dihydrolipoyl)lysine <=> CoA + [Dihydrolipoyllysine-residue succinyltransferase] S-glutaryldihydrolipoyllysine (R02571, EC 2.3.1.61). Catalysed by 2-oxoglutarate dehydrogenase E2 component (dihydrolipoamide succinyltransferase): BATR1942_08350.
  Enzyme N6-(dihydrolipoyl)lysine => Enzyme N6-(lipoyl)lysine. Enzyme N6-(dihydrolipoyl)lysine + NAD+ <=> Enzyme N6-(lipoyl)lysine + NADH + H+ (R07618, EC 1.8.1.4). Catalysed by dihydrolipoyl dehydrogenase: BATR1942_05075, BATR1942_10335, acoL (BATR1942_01655).
  L-Lysine <=> (3S)-3,6-Diaminohexanoate (R00461, EC 5.4.3.2). Catalysed by lysine 2,3-aminomutase: BATR1942_08565.
  Acetoacetate + Butanoyl-CoA => Acetoacetyl-CoA. Butanoyl-CoA + Acetoacetate <=> Butanoic acid + Acetoacetyl-CoA (R01365, EC 2.8.3.9). Catalysed by acetate CoA/acetoacetate CoA-transferase alpha subunit: BATR1942_08585; acetate CoA/acetoacetate CoA-transferase beta subunit: BATR1942_08580.
  D-Lysine <=> 6-Amino-2-oxohexanoate. D-Lysine + 2-Oxo acid <=> 6-Amino-2-oxohexanoate + D-Amino acid (R02851, EC 2.6.1.21). Catalysed by D-alanine transaminase: BATR1942_02460.
  4-Trimethylammoniobutanal => 4-Trimethylammoniobutanoate. 4-Trimethylammoniobutanal + NAD+ + H2O <=> 4-Trimethylammoniobutanoate + NADH + H+ (R03283, EC 1.2.1.3). Catalysed by aldehyde dehydrogenase (NAD+): BATR1942_16875, BATR1942_08325, BATR1942_17945.
